TRNA-queuosine biosynthesis in Halomonas urumqiensis

Class: tRNA modification. Proteins placed by automatic annotation (unreviewed entries).

Member: preQ1 synthase (EC 1.7.1.13). Genes: queF (C1H70_12350, A0A2N7UF63)
  7-aminomethyl-7-carbaguanine + 2 NADP(+) = 7-cyano-7-carbaguanine + 2 NADPH + 3 H(+) [RHEA:13409]
Member: tRNA-guanosine(34) preQ1 transglycosylase (EC 2.4.2.29). Genes: tgt (C1H70_05010, A0A2N7UMY4)
  7-aminomethyl-7-carbaguanine + guanosine(34) in tRNA = 7-aminomethyl-7-carbaguanosine(34) in tRNA + guanine [RHEA:24104]
Member: S-adenosylmethionine:tRNA ribosyltransferase-isomerase (EC 2.4.99.17). Genes: queA (C1H70_05005, A0A2N7UMX2)
  7-aminomethyl-7-carbaguanosine(34) in tRNA + S-adenosyl-L-methionine = epoxyqueuosine(34) in tRNA + adenine + L-methionine + 2 H(+) [RHEA:32155]
Member: epoxyqueuosine reductase (EC 1.17.99.6). Genes: queG (C1H70_15760, A0A2N7UCX0)
  epoxyqueuosine(34) in tRNA + AH2 = queuosine(34) in tRNA + A + H2O [RHEA:32159]
